N(7)-methylguanine-tRNA biosynthesis in Moraxella caviae

Class: tRNA modification. Proteins placed by automatic annotation (unreviewed entries).

Member: tRNA (guanine(46)-N(7))-methyltransferase (EC 2.1.1.33). Genes: trmB (B0181_07065, A0A1T0A1L3)
  guanosine(46) in tRNA + S-adenosyl-L-methionine = N(7)-methylguanosine(46) in tRNA + S-adenosyl-L-homocysteine [RHEA:42708]
